Pathway: Secondary bile acid biosynthesis - Coprobacter secundus subsp. similis
KEGG pathway copr00121
Organism: Coprobacter secundus subsp. similis (Prokaryotes > Bacteria > Bacteroidota > Coprobacter)
Derived from the reference map by orthology, which does not show that the pathway is active here.
Class: Metabolism > Lipid metabolism

[Genes]
* Cop2CBH44_13780: choloylglycine hydrolase [K01442; EC 3.5.1.24]
